# Cell cycle organisation > organellar DNA replication > DNA recombination > recombination mediator (RAD52)

Organism: Lupinus albus
Source: MapMan bin assignment (PLAZA 5.0)

Genes assigned to this bin (2):
- Lalb_Chr02g0144701
- Lalb_Chr01g0000171

Identifier: 13.5.7.2
Parent bin: Cell cycle organisation > organellar DNA replication > DNA recombination
